Vibrio mimicus FDAARGOS_112

Carbohydrate-active enzymes of this genome, by CAZy family (locus or protein name [GenBank protein]).
Taxonomy ID: 674
Lineage: cellular organisms; Bacteria; Pseudomonadati; Pseudomonadota; Gammaproteobacteria; Vibrionales; Vibrionaceae; Vibrio
Glycoside Hydrolases (GH) in 50 proteins; GlycosylTransferases (GT) in 32 proteins; Polysaccharide Lyases (PL) in 2 proteins; Carbohydrate Esterases (CE) in 7 proteins; Auxiliary Activitys (AA) in 2 proteins; Carbohydrate-Binding Modules (CBM) in 18 proteins

GH1 (1): AL543_17065 [AMG04585.1]
GH2 (2): AL543_06490 (LacZ) [AMG05212.1]; AL543_16295 [AMG05293.1]
GH3 (2): AL543_12585 [AMG03778.1]; AL543_08395 [AMG03069.1]
GH4 (1): AL543_15775 [AMG04347.1]
GH9 (1): AL543_12185 [AMG03708.1]
GH13 (2): AL543_13675 [AMG03965.1]; AL543_06010 [AMG02549.1]
GH18 (1): AL543_04030 [AMG02602.1]
GH18+CBM5 (2): AL543_01430 [AMG02574.1]; AL543_14680 [AMG05275.1]
GH19 (1): AL543_02150 [AMG01858.1]
GH20 (4): AL543_03615 [AMG02122.1]; AL543_12175 [AMG03706.1]; AL543_20420 [AMG05180.1]; AL543_11315 [AMG03555.1]
GH23 (3): AL543_11485 [AMG03580.1]; AL543_12620 [AMG03785.1]; AL543_13475 [AMG03927.1]
GH23+CBM50+CBM50+CBM50 (1): AL543_20540 [AMG05203.1]
GH24 (1): AL543_02670 [AMG01949.1]
GH31 (1): AL543_18145 [AMG04778.1]
GH36 (1): AL543_17740 [AMG04703.1]
GH73 (1): AL543_20295 [AMG05157.1]
GH77 (1): AL543_01370 [AMG01713.1]
GH88 (1): AL543_05770 [AMG02627.1]
GH92 (6): AL543_18225 [AMG04791.1]; AL543_01160 [AMG01675.1]; AL543_18220 [AMG04790.1]; AL543_18200 [AMG04788.1]; AL543_18210 [AMG04789.1]; AL543_18215 [AMG05319.1]
GH94 (1): AL543_12170 [AMG03705.1]
GH102 (1): AL543_06385 [AMG02695.1]
GH103 (1): AL543_19060 [AMG04944.1]
GH108 (1): AL543_00210 [AMG01501.1]
GH112 (1): AL543_05765 [AMG02510.1]
GH136 (1): AL543_18150 [AMG04779.1]
GH154 (1): AL543_05735 [AMG02505.1]
GH186 (1): AL543_15795 [AMG04351.1]
GHnc (3): AL543_16585 [AMG04494.1]; AL543_19360 [AMG04999.1]; AL543_13880 [AMG04001.1]
GT1 (1): AL543_07245 [AMG02854.1]
GT2 (5): AL543_10225 [AMG03376.1]; AL543_03320 [AMG02068.1]; AL543_15790 [AMG04350.1]; AL543_18815 [AMG04900.1]; AL543_10335 [AMG03398.1]
GT4 (7): AL543_13775 [AMG05265.1]; AL543_18810 [AMG04899.1]; AL543_10350 [AMG03401.1]; AL543_13750 [AMG03976.1]; AL543_18780 [AMG04893.1]; AL543_18775 [AMG04892.1]; AL543_18770 [AUW38557.1]
GT4+CE4 (1): AL543_10295 [AMG03390.1]
GT5 (1): AL543_17930 [AMG04740.1]
GT9 (3): AL543_10215 [AMG03374.1]; AL543_10275 [AMG03386.1]; AL543_10230 [AMG03377.1]
GT19 (1): AL543_06075 (LpxB) [AMG02636.1]
GT25 (1): AL543_10280 [AMG03387.1]
GT26 (1): AL543_13785 [AMG03982.1]
GT28 (1): AL543_06800 (MurG) [AMG02770.1]
GT30 (1): AL543_10260 [AMG03383.1]
GT32 (1): AL543_10265 [AMG03384.2]
GT35 (1): AL543_01365 [AMG01712.1]
GT51 (2): AL543_08035 [AMG02999.1]; AL543_12120 [AMG03695.1]
GT119 (2): AL543_06805 [AMG02771.1]; AL543_13885 [AMG04002.1]
GT121 (2): AL543_10285 [AMG03388.1]; AL543_18790 [AMG04895.1]
GTnc (1): AL543_18800 [AMG04897.1]
PL8+CBM96 (1): AL543_05760 [AMG02626.1]
PLnc (1): AL543_13795 [AMG03984.1]
CE4+CBM12+CBM12 (1): AL543_15755 [AMG04343.1]
CE9 (3): AL543_14650 [AMG04143.1]; AL543_14100 (NagA) [AMG04045.1]; AL543_04625 [AMG02308.1]
CE11 (1): AL543_06775 (LpxC) [AMG02765.1]
CEnc (1): AL543_05680 [AMG02494.1]
AA10+CBM5 (1): AL543_02240 [AMG01873.1]
AA10+CBM73 (1): AL543_03025 [AMG02014.1]
CBM5+CBM73+GH18 (1): AL543_19045 [AMG04941.1]
CBM5+GH18 (1): AL543_03560 [AMG02111.1]
CBM5+GH19 (1): AL543_13170 [AMG03874.1]
CBM40 (1): AL543_04635 [AMG02310.1]
CBM48+GH13 (2): AL543_01375 [AMG01714.1]; AL543_01885 [AMG01807.1]
CBM50 (2): AL543_11780 [AMG03638.1]; AL543_09755 [AMG03302.1]
CBM50+CBM50+CBM50 (1): AL543_10825 [AMG03472.1]
CBMnc+GH33 (1): AL543_04645 (fragment) [AMG02312.1]